Organism: Zea mays B97
Source: MaizeGDB_E2P2_B97 E2P2 pathway table (computationally predicted pathway/genome database)

Reaction steps:
1. ADP + a reduced thioredoxin => dADP + an oxidized thioredoxin + H2O (EC 1.17.4.1)
   enzyme: ribonucleoside-diphosphate reductase, encoded by Zm00018ab080620, Zm00018ab284950, Zm00018ab294390, Zm00018ab393380, Zm00018ab397830, Zm00018ab434080
2. ATP + dADP => ADP + dATP (EC 2.7.4.6)
   enzyme: nucleoside-diphosphate kinase, encoded by Zm00018ab024910, Zm00018ab189370, Zm00018ab311950, Zm00018ab337590, Zm00018ab362490, Zm00018ab429620, Zm00018ab441820

Genes (13): Zm00018ab080620, Zm00018ab284950, Zm00018ab294390, Zm00018ab393380, Zm00018ab397830, Zm00018ab434080, Zm00018ab024910, Zm00018ab189370, Zm00018ab311950, Zm00018ab337590, Zm00018ab362490, Zm00018ab429620, Zm00018ab441820

The pathway described above is: adenosine deoxyribonucleotides de novo biosynthesis

Identifier: PWY-7227
Pathway class: Adenosine Deoxyribonucleotide De Novo Biosynthesis
Linked pathways: ADP -> adenosine ribonucleotides de novo biosynthesis
Evidence in the reference record: experimental

Summary (from the reference record of this pathway):
Once ADP is formed (see adenosine ribonucleotides de novo biosynthesis) it can be converted to the deoxy form, dADP (dADP), by the enzyme ribonucleoside diphosphate reductase. The enzyme can only accept ribonucleoside diphosphates, and is inacative with the mono- or triphosphate forms. dADP is phosphorylated to the DNA precursor dATP (dATP) by the broad-substrate range nucleoside diphosphate kinase.
